Folate transport and metabolism - Malus domestica (apple)
KEGG pathway mdm04981
Organism: Malus domestica (apple) (Eukaryotes > Plants > Eudicots > Rose family)
Projected from a reference pathway through KEGG orthologs, so not all of it need apply to this organism.
Class: Organismal Systems > Digestive system

Genes:
- HMT (103402706): homocysteine S-methyltransferase 1 [K00547; EC 2.1.1.10]
- 103424053: homocysteine S-methyltransferase 3-like [K00547; EC 2.1.1.10]
- 103432414: homocysteine S-methyltransferase 2-like [K00547; EC 2.1.1.10]
- 103448967: LOW QUALITY PROTEIN: homocysteine S-methyltransferase 2 [K00547; EC 2.1.1.10]
- 103402023: glycine hydroxymethyltransferase [K00600; EC 2.1.2.1]
- 103405877: glycine hydroxymethyltransferase [K00600; EC 2.1.2.1]
- 103427588: glycine hydroxymethyltransferase [K00600; EC 2.1.2.1]
- 103429430: glycine hydroxymethyltransferase [K00600; EC 2.1.2.1]
- 103431625: glycine hydroxymethyltransferase [K00600; EC 2.1.2.1]
- 103431685: glycine hydroxymethyltransferase [K00600; EC 2.1.2.1]
- 103441614: glycine hydroxymethyltransferase [K00600; EC 2.1.2.1]
- 103441699: glycine hydroxymethyltransferase [K00600; EC 2.1.2.1]
- 103443414: glycine hydroxymethyltransferase [K00600; EC 2.1.2.1]
- 103444223: glycine hydroxymethyltransferase [K00600; EC 2.1.2.1]
- 103446887: glycine hydroxymethyltransferase [K00600; EC 2.1.2.1]
- 103450286: glycine hydroxymethyltransferase [K00600; EC 2.1.2.1]
- 103435496: folylpolyglutamate synthase-like [K01930; EC 6.3.2.17]
- 103444473: folylpolyglutamate synthase-like isoform X1 [K01930; EC 6.3.2.17]
- 103454548: folylpolyglutamate synthase isoform X1 [K01930; EC 6.3.2.17]
- 103431054: LOW QUALITY PROTEIN: ABC transporter C family member 10-like [K05666]
- 103431057: ABC transporter C family member 10-like [K05666]
- 103443387: ABC transporter C family member 10 [K05666]
- 108172916: LOW QUALITY PROTEIN: ABC transporter C family member 10-like [K05666]
- 114820862: ABC transporter C family member 10-like [K05666]
- 114821116: LOW QUALITY PROTEIN: ABC transporter C family member 10-like [K05666]
- 103410408: ABC transporter G family member 14-like isoform X1 [K05681]
- 103411990: ABC transporter G family member 10-like isoform X1 [K05681]
- 103412738: ABC transporter G family member 26 [K05681]
- 103413750: ABC transporter G family member 20-like [K05681]
- 103422091: ABC transporter G family member 11-like [K05681]
- 103424766: ABC transporter G family member 5 [K05681]
- 103425440: ABC transporter G family member 21-like [K05681]
- 103427035: LOW QUALITY PROTEIN: ABC transporter G family member 15-like [K05681]
- 103427796: ABC transporter G family member 6-like [K05681]
- 103430257: ABC transporter G family member 17-like [K05681]
- 103430654: ABC transporter G family member 21-like [K05681]
- 103433355: ABC transporter G family member 20-like [K05681]
- 103433635: ABC transporter G family member 6-like [K05681]
- 103433897: ABC transporter G family member 11-like [K05681]
- 103436604: ABC transporter G family member 11-like [K05681]
- 103436893: ABC transporter G family member 22-like [K05681]
- 103439067: ABC transporter G family member 15-like [K05681]
- 103440619: ABC transporter G family member 23 [K05681]
- 103443267: LOW QUALITY PROTEIN: ABC transporter G family member 4 [K05681]
- 103443873: ABC transporter G family member 25 [K05681]
- 103444820: ABC transporter G family member 11-like [K05681]
- 103444859: ABC transporter G family member 25-like [K05681]
- 103444892: ABC transporter G family member 10 [K05681]
- 103448270: ABC transporter G family member 15-like [K05681]
- 103448815: ABC transporter G family member 9-like [K05681]
- 103450308: ABC transporter G family member 14 [K05681]
- 103450886: ABC transporter G family member 11 [K05681]
- 103451591: ABC transporter G family member 7 [K05681]
- 103454194: ABC transporter G family member 22-like isoform X1 [K05681]
- 103455642: ABC transporter G family member 17-like [K05681]
